Glycerolipid metabolism - Fusobacterium ulcerans
KEGG pathway ful00561
Organism: Fusobacterium ulcerans (Prokaryotes > Bacteria > Fusobacteriota > Fusobacterium)
Projected from a reference pathway through KEGG orthologs, so not all of it need apply to this organism.
Class: Metabolism > Lipid metabolism

[Acylglycerol degradation (module M00098, partly present)]
Step 1: Triacylglycerol => 1,2-Diacyl-sn-glycerol. Triacylglycerol + H2O <=> 1,2-Diacyl-sn-glycerol + Fatty acid (R02250, EC 3.1.1.3). Catalysed by triacylglycerol lipase: C4N20_09990.
Step 2: 1,2-Diacyl-sn-glycerol => 1-Acylglycerol. 1,2-Diacyl-sn-glycerol + H2O <=> 1-Acylglycerol + Fatty acid (R02687, EC 3.1.1.3). Catalysed by triacylglycerol lipase: C4N20_09990.
Step 3: 1-Acylglycerol => Glycerol. Reaction R01351. No gene is listed for this step.

[Further reactions]
1-Acyl-sn-glycerol 3-phosphate => Phosphatidate. Phosphatidate + CoA <=> 1-Acyl-sn-glycerol 3-phosphate + Acyl-CoA (R02241, EC 2.3.1.51). Catalysed by 1-acyl-sn-glycerol-3-phosphate acyltransferase: C4N20_05470.
Glycerol => sn-Glycerol 3-phosphate. ATP + Glycerol <=> ADP + sn-Glycerol 3-phosphate (R00847, EC 2.7.1.30). Catalysed by glycerol kinase: glpK (C4N20_15370).
Acyl phosphate + sn-Glycerol 3-phosphate => 1-Acyl-sn-glycerol 3-phosphate. Acyl phosphate + sn-Glycerol 3-phosphate <=> 1-Acyl-sn-glycerol 3-phosphate + Orthophosphate (R12241, EC 2.3.1.275). Catalysed by acyl phosphate:glycerol-3-phosphate acyltransferase: plsY (C4N20_10085).
1,2-Diacyl-sn-glycerol => Phosphatidate. ATP + 1,2-Diacyl-sn-glycerol <=> ADP + Phosphatidate (R02240, EC 2.7.1.107). Catalysed by diacylglycerol kinase (ATP): C4N20_11760; diacylglycerol kinase (ATP): C4N20_02635.
Glycerone => Glycerone phosphate. Phosphoenolpyruvate + Glycerone <=> Pyruvate + Glycerone phosphate (R01012, EC 2.7.1.121). Catalysed by phosphoenolpyruvate---glycerone phosphotransferase subunit DhaK: C4N20_15315; phosphoenolpyruvate---glycerone phosphotransferase subunit DhaL: dhaL (C4N20_15310); phosphoenolpyruvate---glycerone phosphotransferase subunit DhaM: C4N20_15305, C4N20_08130.
D-Glycerate => 2-Phospho-D-glycerate. D-Glycerate + ATP <=> 2-Phospho-D-glycerate + ADP (R08572, EC 2.7.1.165). Catalysed by glycerate 2-kinase: C4N20_03520.
Acyl-[acyl-carrier protein] => Acyl phosphate. Acyl-[acyl-carrier protein] + Orthophosphate <=> Acyl phosphate + Acyl-carrier protein (R12240, EC 2.3.1.274). Catalysed by phosphate acyltransferase: C4N20_08725.
